One subsystem of EMBL GEMs Paraburkholderia megapolitana LMG 23650, a genome-scale metabolic model of Paraburkholderia megapolitana LMG 23650: 10 reactions and 5 genes.
The model file names no subsystems; reactions are grouped by the subsystem or pathway that their identifiers have in BiGG, VMH, KEGG or MetaCyc, so a group may be only a fragment of its pathway.

- L-Arginine + H2O => Urea + L Ornithine in the cytosol. Arginase (EC 3.5.3.1), encoded by WP_091006855.1.
- Carbamoyl phosphate + L Ornithine <=> L-Citrulline + H+ + Phosphate in the cytosol. Ornithine carbamoyltransferase (EC 2.1.3.3), no gene assigned.
- (R)-2,3-Dihydroxy-3-methylpentanoate => H2O + R 2 Oxo 3 methylpentanoate in the cytosol. Dihydroxy acid dehydratase  2 3 dihydroxy 3 methylpentanoate, encoded by WP_091015099.1.
- H2O + L-Isoleucine + NAD+ <=> H+ + NADH + Ammonium + R 2 Oxo 3 methylpentanoate in the cytosol. Isoleucine dehydrogenase (EC 1.4.1.20, 1.4.1.9), encoded by WP_091012702.1.
- H2O + N-Formimidoyl-L-glutamate => L-Glutamate + Formamide in the cytosol. Formimidoylglutamase (EC 3.5.3.8), no gene assigned.
- L-Glutamate + 3-(Imidazol-4-yl)-2-oxopropyl phosphate => 2-Oxoglutarate + H+ + L-Histidinol phosphate in the cytosol. Histidinol phosphate transaminase (EC 2.6.1.9), encoded by WP_091011492.1.
- CoA + NAD+ + S Methylmalonate semialdehyde => CO2 + NADH + Propanoyl-CoA in the cytosol. Methylmalonate semialdehyde dehydrogenase  acylating, no gene assigned.
- H2O + S-Ribosyl-L-homocysteine => L-Homocysteine + D-Ribose in the cytosol. 5 deoxyribos 5 ylhomocysteinase (EC 4.4.1.21), no gene assigned.
- Reduced thioredoxin + L methionine R oxide => H2O + L-Methionine + Oxidized thioredoxin in the cytosol. L methionine R oxide reductase  trdrd, encoded by WP_091016647.1.
- Hydrogen peroxide + L-Methionine => H2O + L methionine R oxide in the cytosol. L methionine R oxide  H2O2, encoded by WP_091016647.1.

Genes: WP_091006855.1, WP_091015099.1, WP_091011492.1, WP_091012702.1, WP_091016647.1

Subsystem: Amino acids and related molecules